Organism: Sclerotinia trifoliorum. Proteins placed by automatic annotation (unreviewed entries).

Sub-pathway: L-arginine from L-ornithine and carbamoyl phosphate
Step 3 of 3: argininosuccinate lyase (EC 4.3.2.1). Genes: SCLTRI_LOCUS9394 (A0A8H2W268)
  2-(N(omega)-L-arginino)succinate = fumarate + L-arginine [RHEA:24020]

Sub-pathway: N(2)-acetyl-L-ornithine from L-glutamate
Step 1 of 4: amino-acid N-acetyltransferase (EC 2.3.1.1). Genes: SCLTRI_LOCUS6218 (A0A8H2ZS00)
  L-glutamate + acetyl-CoA = N-acetyl-L-glutamate + CoA + H(+) [RHEA:24292]
Step 1 of 4: amino-acid N-acetyltransferase (EC 2.3.1.1); glutamate N-acetyltransferase (EC 2.3.1.35). Genes: SCLTRI_LOCUS636 (A0A8H2VLT7), SCLTRI_LOCUS3946 (A0A8H2VSC4)
  L-glutamate + acetyl-CoA = N-acetyl-L-glutamate + CoA + H(+) [RHEA:24292]
  N(2)-acetyl-L-ornithine + L-glutamate = N-acetyl-L-glutamate + L-ornithine [RHEA:15349]

Not placed at a step:
Other members. Genes: SCLTRI_LOCUS4406 (A0A8H2VTT4), SCLTRI_LOCUS8136 (A0A8H2W2B2), SCLTRI_LOCUS4979 (A0A8H2ZN55)

Pathway: L-arginine biosynthesis (amino-acid biosynthesis) in Sclerotinia trifoliorum.
